Organism: Oryza alta
Source: MapMan bin assignment (PLAZA 5.0)

Genes assigned to this bin (3):
- GWHGAZTO000168
- GWHGAZTO021796
- GWHGAZTO021811

MapMan bin: Photosynthesis > photophosphorylation > chlororespiration > NADH dehydrogenase-like (NDH) complex > assembly and maintenance > assembly factor (CRR1)
Identifier: 1.1.8.1.6.3
Parent bin: Photosynthesis > photophosphorylation > chlororespiration > NADH dehydrogenase-like (NDH) complex > assembly and maintenance
